Pathway: Biosynthesis of various plant secondary metabolites - Corynebacterium freiburgense
KEGG pathway cfg00999
Organism: Corynebacterium freiburgense (Prokaryotes > Bacteria > Actinomycetota > Corynebacterium)
Genes are placed on KEGG's reference pathway by orthology. The organism may not use every step.
Class: Metabolism > Biosynthesis of other secondary metabolites

Reactions
  L-Methionine => S-Adenosyl-L-methionine. Orthophosphate + Diphosphate + S-Adenosyl-L-methionine <=> ATP + L-Methionine + H2O (R00177, EC 2.5.1.6). Catalysed by S-adenosylmethionine synthetase: metK (CFREI_07450).
  3-Dehydroshikimate => 3,5-Dehydroshikimate. 3-Dehydroshikimate + NADP+ <=> 3,5-Dehydroshikimate + NADPH + H+ (R12885, EC 1.1.1.25). Catalysed by shikimate dehydrogenase: CFREI_05050.
